Organism: Sus scrofa

Inferred computationally, by protein orthology, from the curated human pathway; names of forms and residue numbers follow that pathway's proteins.

Steps, following the curated links (steps without a link are placed after those that make their inputs):

Step 1: IL18BP binds IL18
Reaction: IL18BP + Homologues of IL18 -> IL18BP:IL18
Takes place in: extracellular region
Where:
  Homologues of IL18 = any of IL18(37-193)
  IL18BP:IL18 = complex of Homologues of IL18, IL18BP
PMID: 11790772, 12034039, 24115947, 10655506, 11497494, 10023777

Step 2: IL18 binds IL18R1
Reaction: Homologues of IL18 [extracellular region] + IL18R1 [plasma membrane] -> IL18:IL18R1 [plasma membrane]
Activated by: Homologues of IL18-2(37-189) [extracellular region]
Negative regulators: IL18BP:IL18 [extracellular region]
Where:
  IL18:IL18R1 = complex of Homologues of IL18, IL18R1
  Homologues of IL18-2(37-189) = any of IL18(189-37)
PMID: 9325300, 14528293
Next: step 3

Step 3: IL18:IL18R1 binds IL18RAP
Reaction: IL18RAP + IL18:IL18R1 -> IL18:IL18R1:IL18RAP
Takes place in: plasma membrane
Where:
  IL18:IL18R1:IL18RAP = complex of IL18RAP, IL18:IL18R1
PMID: 11123287, 11466363, 9792649

Genes (4): IL18, IL18BP, IL18R1, IL18RAP

Pathway: Interleukin-18 signaling
Reactome R-SSC-9012546; GO: interleukin-18-mediated signaling pathway (GO:0035655)

Parent pathway: Interleukin-1 family signaling

PMID: 17976312, 9121587, 19640592, 9334240, 9490698, 8999548, 11145836, 15323361, 20113500, 15147340, 10782049, 12381835, 16331327, 28352119, 12034039, 18613828, 12096920, 8999896, 11714826, 9893178, 11790772, 12792854, 17336692, 8666798, 7848516, 10655506, 10080100, 10023777, 11790541, 17353157